Organism: Fluviibacter phosphoraccumulans ICHIAU1, genome GCF_009938305.1 (Betaproteobacteria); 8 of 9 orthologous groups of one pathway present.

- SecA, Preprotein translocase subunit SecA (COG0653): ICHIAU1_RS01045 (WP_162049114.1, 897 aa)
- SecB, Preprotein translocase subunit SecB (COG1952): ICHIAU1_RS04660 (WP_162050591.1, 167 aa)
- SecE, Preprotein translocase subunit SecE (COG0690): ICHIAU1_RS02115 (WP_162048922.1, 116 aa)
- SecG, Protein translocase subunit SecG (COG1314): ICHIAU1_RS06395 (WP_162050295.1, 124 aa)
- SecY, Preprotein translocase subunit SecY (COG0201): ICHIAU1_RS01950 (WP_162048954.1, 438 aa)
- Srp, Signal recognition particle GTPase Srp/Ffh (COG0541): ICHIAU1_RS04755 (WP_162050574.1, 458 aa)
- FtsY, Signal recognition particle GTPase FtsY (COG0552): ICHIAU1_RS04070 (WP_162050693.1, 313 aa)
- YidC, Membrane protein insertase Oxa1/YidC/SpoIIIJ (COG0706): ICHIAU1_RS02675 (WP_162048828.1, 549 aa)
Not found in this genome: Oxa1 (COG1422)

Pathway or system: Sec pathway.
